# Cell cycle organisation > organelle division > plastid division > FtsZ ring placement > assembly factor (ARC3)

Organism: Miscanthus sinensis
Source: MapMan bin assignment (PLAZA 5.0)

Genes assigned to this bin (2):
- Misin03G254800
- Misin04G274600

Identifier: 13.6.1.2.4
Parent bin: Cell cycle organisation > organelle division > plastid division > FtsZ ring placement
